Pathway: Autophagy - other - Chanodichthys erythropterus (predatory carp)
KEGG pathway cery04136
Organism: Chanodichthys erythropterus (predatory carp) (Eukaryotes > Animals > Fishes > Cypriniformes)
Genes are placed on KEGG's reference pathway by orthology. The organism may not use every step.
Class: Cellular Processes > Transport and catabolism

Autophagy is a degradative pathway for the removal of cytoplasmic materials in eukaryotic cells, and is characterized by the formation of a double-membrane structure called the autophagosome, either in a housekeeping capacity or during stress and senescence. The process of autophagy could be divided into several stages: induction, vesicle nucleation, elongation and closure, and fusion and digestion. Most essential autophagic machineries are conserved throughout eukaryotes (see map04140 for animals and map04138 for fungi). This map is for other eukaryotes including plants and protists, where autophagy related genes (ATGs) play similar roles in the life cycle. However, autophagy has been relatively less studied in lower eukaryotes.

## Interactions and regulation (reference wiring, genes placed by orthology)
* rptor binds mtor.
* mtor binds mlst8.
* The complex of rptor + mtor + mlst8 inhibits the complex of ulk2 + atg13 + atg101 by phosphorylation.
* The complex of rptor + mtor + mlst8 activates igbp1.
* igbp1 activates ppp2cab/ppp2caa/ppp2cb.
* ppp2cab/ppp2caa/ppp2cb inhibits the complex of ulk2 + atg13 + atg101 by dephosphorylation.
* ulk2 activates atg13.
* atg13 binds atg101.
* pik3c3 activates 1-Phosphatidyl-D-myo-inositol by phosphorylation.
* atg10 activates atg12.
* atg5 binds atg12.
* atg16l1 binds the complex of atg12 + atg5.
* The complex of atg16l1 + atg12 + atg5 indirectly activates gabarapl2 group (gabarapl2, gabarapb, gabarapa, zgc:92606).
* The complex of atg16l1 + atg12 + atg5 activates atg3.
* atg3 activates gabarapl2 group.
* atg4b group (atg4b, atg4c, atg4a, atg4da, 137009034 [ATG4]) activates gabarapl2 group.
* atg4b group inhibits the complex of gabarapl2 group + Phosphatidylethanolamine.
* atg7 activates atg12 and gabarapl2 group.

## Genes
* pik3c3 (137030982): phosphatidylinositol 3-kinase catalytic subunit type 3 isoform X1 [K00914; EC 2.7.1.137]
* ppp2cab (137013247): serine/threonine-protein phosphatase 2A catalytic subunit alpha isoform [K04382; EC 3.1.3.16]
* ppp2caa (137022548): protein phosphatase 2 catalytic subunit alpha a [K04382; EC 3.1.3.16]
* ppp2cb (137028965): serine/threonine-protein phosphatase 2A catalytic subunit beta isoform [K04382; EC 3.1.3.16]
* mtor (137026734): serine/threonine-protein kinase mTOR isoform X1 [K07203; EC 2.7.11.1]
* rptor (137011722): regulatory-associated protein of mTOR isoform X1 [K07204]
* mlst8 (137007923): target of rapamycin complex subunit lst8 [K08266]
* ulk2 (137004293): serine/threonine-protein kinase ULK2 isoform X1 [K08269; EC 2.7.11.1]
* atg13 (137031311): autophagy-related protein 13 isoform X1 [K08331]
* pik3r4 (137033054): phosphoinositide 3-kinase regulatory subunit 4 isoform X1 [K08333; EC 2.7.11.1]
* becn1 (137007804): beclin-1 isoform X1 [K08334]
* atg12 (137025505): ubiquitin-like protein ATG12 [K08336]
* atg7 (137021813): ubiquitin-like modifier-activating enzyme ATG7 [K08337]
* atg5 (137024246): autophagy protein 5 [K08339]
* gabarapl2 (137015530): gamma-aminobutyric acid receptor-associated protein-like 2 [K08341]
* gabarapb (137030054): GABA(A) receptor-associated protein b [K08341]
* zgc:92606 (137031916): gamma-aminobutyric acid receptor-associated protein-like 1 [K08341]
* gabarapa (137034798): GABA(A) receptor-associated protein a [K08341]
* 137009034: cysteine protease atg4da-like [K08342; EC 3.4.22.-]
* atg4b (137010756): cysteine protease ATG4B isoform X1 [K08342; EC 3.4.22.-]
* atg4c (137010769): cysteine protease ATG4C isoform X1 [K08342; EC 3.4.22.-]
* atg4a (137012503): cysteine protease ATG4A isoform X1 [K08342; EC 3.4.22.-]
* atg4da (137033085): cysteine protease atg4da isoform X1 [K08342; EC 3.4.22.-]
* atg3 (137011544): ubiquitin-like-conjugating enzyme ATG3 [K08343]
* igbp1 (137034733): immunoglobulin-binding protein 1 [K17606]
* atg10 (137028573): ubiquitin-like-conjugating enzyme ATG10 isoform X1 [K17888]
* atg16l1 (137004581): autophagy-related protein 16-1 isoform X1 [K17890]
* atg2b (137006156): autophagy-related protein 2 homolog B isoform X1 [K17906]
* atg2a (137019002): autophagy-related protein 2 homolog A isoform X1 [K17906]
* atg9a (137011362): autophagy-related protein 9A isoform X1 [K17907]
* atg9b (137013453): autophagy-related protein 9B [K17907]
* 137007498: WD repeat domain phosphoinositide-interacting protein 1 isoform X1 [K17908]
* wipi1 (137017709): WD repeat domain phosphoinositide-interacting protein 1 isoform X1 [K17908]
* wipi2 (137017781): WD repeat domain phosphoinositide-interacting protein 2 isoform X1 [K17908]
* atg101 (137029609): autophagy-related protein 101 isoform X1 [K19730]
